Selenocompound metabolism - Thermothielavioides terrestris
KEGG pathway ttt00450
Organism: Thermothielavioides terrestris (Eukaryotes > Fungi > Ascomycetes > Sordariomycetes)
Derived from the reference map by orthology, which does not show that the pathway is active here.
Class: Metabolism > Metabolism of other amino acids

Reactions:
- Selenate => Adenylyl selenate. ATP + Selenate <=> Diphosphate + Adenylyl selenate (R04929, EC 2.7.7.4). Catalysed by sulfate adenylyltransferase: THITE_2111564.
- Se-Methyl-L-selenocysteine => Methaneselenol. Se-Methyl-L-selenocysteine + H2O <=> Pyruvate + Ammonia + Methaneselenol (R09366, EC 4.4.1.1). Catalysed by cystathionine gamma-lyase: THITE_2113698.
- L-Selenocysteine => L-Selenocystathionine. O-Phosphorylhomoserine + L-Selenocysteine <=> L-Selenocystathionine + Orthophosphate (R04944, EC 2.5.1.48). Catalysed by cystathionine gamma-synthase: THITE_2050614, THITE_2116799, THITE_2143774.
- L-Selenocystathionine => Selenohomocysteine. L-Selenocystathionine + H2O <=> Selenohomocysteine + Ammonia + Pyruvate (R04941, EC 4.4.1.13). Catalysed by cysteine-S-conjugate beta-lyase: THITE_2115044.
- Selenohomocysteine => L-Selenomethionine. Selenohomocysteine + 5-Methyltetrahydropteroyltri-L-glutamate <=> L-Selenomethionine + Tetrahydropteroyltri-L-glutamate (R09365, EC 2.1.1.14). Catalysed by 5-methyltetrahydropteroyltriglutamate--homocysteine methyltransferase: THITE_2118763.
- L-Selenomethionine => Methaneselenol. L-Selenomethionine + H2O <=> Methaneselenol + Ammonia + 2-Oxobutanoate (R04770, EC 4.4.1.1). Catalysed by cystathionine gamma-lyase: THITE_2113698.
- L-Selenomethionine => Selenomethionyl-tRNA(Met). ATP + L-Selenomethionine + tRNA(Met) <=> AMP + Diphosphate + Selenomethionyl-tRNA(Met) (R04773, EC 6.1.1.10). Catalysed by methionyl-tRNA synthetase: THITE_2108478, THITE_2119108.
- L-Selenocysteine => L-Selenocystathionine. O-Succinyl-L-homoserine + L-Selenocysteine <=> L-Selenocystathionine + Succinate (R04946, EC 2.5.1.48). Catalysed by cystathionine gamma-synthase: THITE_2050614, THITE_2116799, THITE_2143774.
- Selenite => Hydrogen selenide. Hydrogen selenide + 3 NADP+ + 3 H2O <=> Selenite + 3 NADPH + 5 H+ (R03596, EC 1.8.1.9). Catalysed by thioredoxin reductase (NADPH): THITE_2121138.
- Methylselenic acid => Methaneselenol. 2 NADPH + 2 H+ + Methylselenic acid <=> 2 NADP+ + 2 H2O + Methaneselenol (R09372, EC 1.8.1.9). Catalysed by thioredoxin reductase (NADPH): THITE_2121138.
